A KEGG organism pathway
Organism: Streptomyces subrutilus (Prokaryotes > Bacteria > Actinomycetota > Streptomyces)
Genes are placed on KEGG's reference pathway by orthology. The organism may not use every step.

[Reaction sequence 1]
1. alpha-D-Glucose => alpha-D-Glucose 6-phosphate. ATP + alpha-D-Glucose <=> ADP + alpha-D-Glucose 6-phosphate (R01786, EC 2.7.1.2). Catalysed by glucokinase: CP968_07240, CP968_09095, CP968_18670, CP968_24040. Alternatively: Polyphosphate + alpha-D-Glucose <=> Polyphosphate + alpha-D-Glucose 6-phosphate (R02189, EC 2.7.1.63). Catalysed by polyphosphate glucokinase: CP968_12395.
2. alpha-D-Glucose 6-phosphate <=> D-Fructose 6-phosphate (R13199, EC 5.3.1.9). Catalysed by glucose-6-phosphate isomerase: CP968_25080.
3. D-Fructose 6-phosphate => D-Fructose 1,6-bisphosphate. ATP + D-Fructose 6-phosphate <=> ADP + D-Fructose 1,6-bisphosphate (R00756, EC 2.7.1.11). Catalysed by ATP-dependent phosphofructokinase / diphosphate-dependent phosphofructokinase: CP968_10655, CP968_24075, CP968_28375.
4. D-Fructose 1,6-bisphosphate <=> Glycerone phosphate + D-Glyceraldehyde 3-phosphate (R01068, EC 4.1.2.13). Catalysed by fructose-bisphosphate aldolase, class II: CP968_15835, CP968_28825, CP968_29730.
5. Glycerone phosphate <=> D-Glyceraldehyde 3-phosphate. D-Glyceraldehyde 3-phosphate <=> Glycerone phosphate (R01015, EC 5.3.1.1). Catalysed by triosephosphate isomerase (TIM): CP968_25065.
6. D-Glyceraldehyde 3-phosphate <=> 3-Phospho-D-glyceroyl phosphate. D-Glyceraldehyde 3-phosphate + Orthophosphate + NAD+ <=> 3-Phospho-D-glyceroyl phosphate + NADH + H+ (R01061, EC 1.2.1.12). Catalysed by glyceraldehyde 3-phosphate dehydrogenase (phosphorylating): CP968_04220, gap (CP968_25055).
7. 3-Phospho-D-glyceroyl phosphate <=> 3-Phospho-D-glycerate. ATP + 3-Phospho-D-glycerate <=> ADP + 3-Phospho-D-glyceroyl phosphate (R01512, EC 2.7.2.3). Catalysed by phosphoglycerate kinase: CP968_25060.
8. 3-Phospho-D-glycerate <=> 2-Phospho-D-glycerate. 2-Phospho-D-glycerate <=> 3-Phospho-D-glycerate (R01518, EC 5.4.2.11). Catalysed by 2,3-bisphosphoglycerate-dependent phosphoglycerate mutase: CP968_18460; 2,3-bisphosphoglycerate-dependent phosphoglycerate mutase: CP968_05095.
9. 2-Phospho-D-glycerate <=> Phosphoenolpyruvate. 2-Phospho-D-glycerate <=> Phosphoenolpyruvate + H2O (R00658, EC 4.2.1.11). Catalysed by enolase 1/2/3: CP968_20055.
10. Phosphoenolpyruvate => Pyruvate. ATP + Pyruvate <=> ADP + Phosphoenolpyruvate (R00200, EC 2.7.1.40). Catalysed by pyruvate kinase: pyk (CP968_10670), pyk (CP968_24750).

[Reaction sequence 2]
1. Oxaloacetate => Phosphoenolpyruvate. GTP + Oxaloacetate <=> GDP + Phosphoenolpyruvate + CO2 (R00431, EC 4.1.1.32). Catalysed by phosphoenolpyruvate carboxykinase (GTP): CP968_12800. Alternatively: ITP + Oxaloacetate <=> IDP + Phosphoenolpyruvate + CO2 (R00726, EC 4.1.1.32). Catalysed by phosphoenolpyruvate carboxykinase (GTP): CP968_12800.
2. Phosphoenolpyruvate <=> 2-Phospho-D-glycerate. Reaction R00658 (CP968_20055), as in step 9 of reaction sequence 1.
3. 2-Phospho-D-glycerate <=> 3-Phospho-D-glycerate. Reaction R01518 (CP968_18460, CP968_05095), as in step 8 of reaction sequence 1.
4. 3-Phospho-D-glycerate <=> 3-Phospho-D-glyceroyl phosphate. Reaction R01512 (CP968_25060), as in step 7 of reaction sequence 1.
5. 3-Phospho-D-glyceroyl phosphate <=> D-Glyceraldehyde 3-phosphate. Reaction R01061 (CP968_04220, gap), as in step 6 of reaction sequence 1.
6. D-Glyceraldehyde 3-phosphate <=> Glycerone phosphate. Reaction R01015 (CP968_25065), as in step 5 of reaction sequence 1.
7. Glycerone phosphate + D-Glyceraldehyde 3-phosphate <=> D-Fructose 1,6-bisphosphate. Reaction R01068 (CP968_15835, CP968_28825, CP968_29730), as in step 4 of reaction sequence 1.
8. D-Fructose 1,6-bisphosphate => D-Fructose 6-phosphate. D-Fructose 1,6-bisphosphate + H2O <=> D-Fructose 6-phosphate + Orthophosphate (R00762, EC 3.1.3.11). Catalysed by fructose-1,6-bisphosphatase II: glpX (CP968_12430).

[Reaction sequence 3]
1. Pyruvate + Thiamin diphosphate => 2-(alpha-Hydroxyethyl)thiamine diphosphate. Pyruvate + Thiamin diphosphate <=> 2-(alpha-Hydroxyethyl)thiamine diphosphate + CO2 (R00014, EC 1.2.4.1). Catalysed by pyruvate dehydrogenase E1 component: aceE (CP968_22945), aceE (CP968_23765).
2. 2-(alpha-Hydroxyethyl)thiamine diphosphate + Enzyme N6-(lipoyl)lysine <=> [Dihydrolipoyllysine-residue acetyltransferase] S-acetyldihydrolipoyllysine + Thiamin diphosphate (R03270, EC 1.2.4.1). Catalysed by pyruvate dehydrogenase E1 component: aceE.
3. [Dihydrolipoyllysine-residue acetyltransferase] S-acetyldihydrolipoyllysine <=> Acetyl-CoA + Enzyme N6-(dihydrolipoyl)lysine. Acetyl-CoA + Enzyme N6-(dihydrolipoyl)lysine <=> CoA + [Dihydrolipoyllysine-residue acetyltransferase] S-acetyldihydrolipoyllysine (R02569, EC 2.3.1.12). Catalysed by pyruvate dehydrogenase E2 component (dihydrolipoyllysine-residue acetyltransferase): sucB (CP968_23775).
Alternative to steps 1-3: Pyruvate => Acetyl-CoA. Pyruvate + CoA + NAD+ <=> Acetyl-CoA + CO2 + NADH + H+ (R00209, EC 1.2.1.104). Catalysed by pyruvate dehydrogenase E1 component: aceE; dihydrolipoyl dehydrogenase: lpdA (CP968_23780); pyruvate dehydrogenase E2 component (dihydrolipoyllysine-residue acetyltransferase): sucB. Alternatively: 2 Reduced ferredoxin + Acetyl-CoA + CO2 + 2 H+ <=> 2 Oxidized ferredoxin + Pyruvate + CoA (R01196, EC 1.2.7.11). Catalysed by 2-oxoglutarate/2-oxoacid ferredoxin oxidoreductase subunit alpha: CP968_14380; 2-oxoglutarate/2-oxoacid ferredoxin oxidoreductase subunit beta: CP968_14385.
4. Enzyme N6-(dihydrolipoyl)lysine <=> Enzyme N6-(lipoyl)lysine. Enzyme N6-(dihydrolipoyl)lysine + NAD+ <=> Enzyme N6-(lipoyl)lysine + NADH + H+ (R07618, EC 1.8.1.4). Catalysed by dihydrolipoyl dehydrogenase: lpdA.

[Further reactions]
alpha-D-Glucose <=> beta-D-Glucose (R01602, EC 5.1.3.3). Catalysed by aldose 1-epimerase: CP968_15845.
beta-D-Glucose => beta-D-Glucose 6-phosphate. ATP + beta-D-Glucose <=> ADP + beta-D-Glucose 6-phosphate (R01600, EC 2.7.1.2). Catalysed by glucokinase: CP968_07240, CP968_09095, CP968_18670, CP968_24040.
beta-D-Glucose => beta-D-Glucose 6-phosphate. Polyphosphate + beta-D-Glucose <=> Polyphosphate + beta-D-Glucose 6-phosphate (R02187, EC 2.7.1.63). Catalysed by polyphosphate glucokinase: CP968_12395.
alpha-D-Glucose 6-phosphate <=> beta-D-Glucose 6-phosphate (R02739, EC 5.3.1.9). Catalysed by glucose-6-phosphate isomerase: CP968_25080.
alpha-D-Glucose 6-phosphate <=> beta-D-Fructose 6-phosphate (R02740, EC 5.3.1.9). Catalysed by glucose-6-phosphate isomerase: CP968_25080.
D-Fructose 6-phosphate <=> D-Fructose 1,6-bisphosphate. Diphosphate + D-Fructose 6-phosphate <=> Orthophosphate + D-Fructose 1,6-bisphosphate (R00764, EC 2.7.1.90). Catalysed by ATP-dependent phosphofructokinase / diphosphate-dependent phosphofructokinase: CP968_10655, CP968_24075, CP968_28375.
Pyruvate <=> Phosphoenolpyruvate. ATP + Pyruvate + Orthophosphate <=> AMP + Phosphoenolpyruvate + Diphosphate (R00206, EC 2.7.9.1). Catalysed by pyruvate, orthophosphate dikinase: CP968_22545.
Acetyl-CoA => Acetate. ATP + Acetate + CoA <=> ADP + Acetyl-CoA + Orthophosphate (R00229, EC 6.2.1.13). Catalysed by acetate---CoA ligase (ADP-forming): CP968_11140, CP968_19130.
Acetate => Acetyl-CoA. ATP + Acetate + CoA <=> AMP + Diphosphate + Acetyl-CoA (R00235, EC 6.2.1.1). Catalysed by acetyl-CoA synthetase: CP968_07400, acs (CP968_15485).
Acetaldehyde <=> Acetate. Acetaldehyde + NAD+ + H2O <=> Acetate + NADH + H+ (R00710, EC 1.2.1.3). Catalysed by aldehyde dehydrogenase (NAD+): CP968_02960, CP968_13080, CP968_15310, CP968_23155, CP968_26075, CP968_27935, CP968_32190.
Acetaldehyde <=> Acetate. Acetaldehyde + NADP+ + H2O <=> Acetate + NADPH + H+ (R00711, EC 1.2.1.-). Catalysed by aldehyde dehydrogenase: CP968_28935.
Ethanol <=> Acetaldehyde. Ethanol + NADP+ <=> Acetaldehyde + NADPH + H+ (R00746, EC 1.1.1.2). Catalysed by alcohol dehydrogenase (NADP+): CP968_12920.
Ethanol <=> Acetaldehyde. Ethanol + NAD+ <=> Acetaldehyde + NADH + H+ (R00754, EC 1.1.1.1). Catalysed by S-(hydroxymethyl)glutathione dehydrogenase / alcohol dehydrogenase: CP968_23285, CP968_26080; acetaldehyde dehydrogenase / alcohol dehydrogenase: CP968_25925; alcohol dehydrogenase, propanol-preferring: CP968_30695.
D-Glucose => alpha-D-Glucose 6-phosphate. Protein N(pi)-phospho-L-histidine + D-Glucose <=> Protein histidine + alpha-D-Glucose 6-phosphate (R02738, EC 2.7.1.199). Catalysed by sugar PTS system EIIA component: CP968_27685.
Salicin => Salicin 6-phosphate. Protein N(pi)-phospho-L-histidine + Salicin <=> Protein histidine + Salicin 6-phosphate (R04394, EC 2.7.1.-). Catalysed by sugar PTS system EIIA component: CP968_27685.
Salicin 6-phosphate => beta-D-Glucose 6-phosphate. Salicin 6-phosphate + H2O <=> Salicyl alcohol + beta-D-Glucose 6-phosphate (R05134, EC 3.2.1.86). Catalysed by 6-phospho-beta-glucosidase: CP968_06650, CP968_21795.
Arbutin => Arbutin 6-phosphate. Protein N(pi)-phospho-L-histidine + Arbutin <=> Protein histidine + Arbutin 6-phosphate (R05132, EC 2.7.1.-). Catalysed by sugar PTS system EIIA component: CP968_27685.
Arbutin 6-phosphate => beta-D-Glucose 6-phosphate. Arbutin 6-phosphate + H2O <=> Hydroquinone + beta-D-Glucose 6-phosphate (R05133, EC 3.2.1.86). Catalysed by 6-phospho-beta-glucosidase: CP968_06650, CP968_21795.

[Compounds on the reference map, across all species]
Pyruvate; Acetyl-CoA; D-Glucose; Acetate; Oxaloacetate; Thiamin diphosphate; Phosphoenolpyruvate; Acetaldehyde; D-Fructose 6-phosphate; D-Glucose 1-phosphate; Glycerone phosphate; D-Glyceraldehyde 3-phosphate; (S)-Lactate; 3-Phospho-D-glycerate; beta-D-Glucose; 3-Phospho-D-glyceroyl phosphate; alpha-D-Glucose; D-Fructose 1,6-bisphosphate; Ethanol; 2-Phospho-D-glycerate; alpha-D-Glucose 6-phosphate; 2,3-Bisphospho-D-glycerate; beta-D-Glucose 6-phosphate; Salicin; 2-(alpha-Hydroxyethyl)thiamine diphosphate; Arbutin; Arbutin 6-phosphate; Salicin 6-phosphate; Enzyme N6-(lipoyl)lysine; Enzyme N6-(dihydrolipoyl)lysine; [Dihydrolipoyllysine-residue acetyltransferase] S-acetyldihydrolipoyllysine

This pathway is Glycolysis / Gluconeogenesis - Streptomyces subrutilus.
KEGG pathway ssub00010
Class: Metabolism > Carbohydrate metabolism

Glycolysis is the process of converting glucose into pyruvate and generating small amounts of ATP (energy) and NADH (reducing power). It is a central pathway that produces important precursor metabolites: six-carbon compounds of glucose-6P and fructose-6P and three-carbon compounds of glycerone-P, glyceraldehyde-3P, glycerate-3P, phosphoenolpyruvate, and pyruvate. Acetyl-CoA, another important precursor metabolite, is produced by oxidative decarboxylation of pyruvate. When the enzyme genes of this pathway are examined in completely sequenced genomes, the reaction steps of three-carbon compounds from glycerone-P to pyruvate form a conserved core module, which is found in almost all organisms and which sometimes contains operon structures in bacterial genomes. Gluconeogenesis is a synthesis pathway of glucose from noncarbohydrate precursors. It is essentially a reversal of glycolysis with minor variations of alternative paths.

[Modules complete in this genome]
Glycolysis, core module involving three-carbon compounds (M00002)
Gluconeogenesis, oxaloacetate => fructose-6P (M00003)
Glycolysis (Embden-Meyerhof pathway), glucose => pyruvate (M00001)
Pyruvate oxidation, pyruvate => acetyl-CoA (M00307)

[Related pathways]
Citrate cycle (TCA cycle); Pentose phosphate pathway; Starch and sucrose metabolism; Pyruvate metabolism; Propanoate metabolism; Carbon fixation by Calvin cycle
